Disease: Hereditary Leiomyomatosis and Renal Cell Cancer
Species: Mus musculus
Database: Rat Genome Database disease ontology annotations
Identifier: DOID:9005510
Synonyms: Cutaneous leiomyomata with uterine leiomyomata; HLRCC; Leiomyoma, hereditary multiple, of skin; LRCC; MCL; MCUL1
Parent terms: is a leiomyomatosis; is a Uterine Neoplasms; is a Skin Neoplasms; is a Hereditary Neoplastic Syndromes
Evidence codes: ISO sequence orthology

Genes annotated directly (2):
- Ptch1 (patched 1): ISO from ClinVar PMID:25741868
- Fh1 (fumarate hydratase 1): ISO from OMIM; ISO from ClinVar PMID:11865300; ISO PMID:15937070; 1 more
